# Phenylalanine metabolism - Candidatus Chlorohelix allophototropha
KEGG pathway call00360
Organism: Candidatus Chlorohelix allophototropha (Prokaryotes > Bacteria > Chloroflexota > Chlorohelix)
Genes are placed on KEGG's reference pathway by orthology. The organism may not use every step.
Class: Metabolism > Amino acid metabolism

[Reactions]
* trans-Cinnamate => cis-3-(3-Carboxyethenyl)-3,5-cyclohexadiene-1,2-diol. trans-Cinnamate + Oxygen + NADH + H+ <=> cis-3-(3-Carboxyethenyl)-3,5-cyclohexadiene-1,2-diol + NAD+ (R06783, EC 1.14.12.19). Catalysed by 3-phenylpropionate/trans-cinnamate dioxygenase ferredoxin component: OZ401_002228, OZ401_004078.
* Phenylacetic acid => Phenylacetyl-CoA. ATP + Phenylacetic acid + CoA <=> AMP + Diphosphate + Phenylacetyl-CoA (R02539, EC 6.2.1.30). Catalysed by phenylacetate-CoA ligase: OZ401_002346.
* Phenylacetyl-CoA => 2-(1,2-Epoxy-1,2-dihydrophenyl)acetyl-CoA. Phenylacetyl-CoA + Oxygen + NADPH + H+ <=> 2-(1,2-Epoxy-1,2-dihydrophenyl)acetyl-CoA + H2O + NADP+ (R09838, EC 1.14.13.149). Catalysed by ring-1,2-phenylacetyl-CoA epoxidase subunit PaaA: OZ401_002349.
* 2-(1,2-Epoxy-1,2-dihydrophenyl)acetyl-CoA <=> 2-Oxepin-2(3H)-ylideneacetyl-CoA (R09837, EC 5.3.3.18). Catalysed by 2-(1,2-epoxy-1,2-dihydrophenyl)acetyl-CoA isomerase: OZ401_000516, OZ401_002348.
* 3-Oxo-5,6-dehydrosuberyl-CoA => 5-Carboxy-2-pentenoyl-CoA. 3-Oxo-5,6-dehydrosuberyl-CoA + CoA <=> 5-Carboxy-2-pentenoyl-CoA + Acetyl-CoA (R09839, EC 2.3.1.223). Catalysed by 2-(1,2-epoxy-1,2-dihydrophenyl)acetyl-CoA isomerase: OZ401_000516, OZ401_002348.
* (3S)-3-Hydroxyadipyl-CoA => 3-Oxoadipyl-CoA. (3S)-3-Hydroxyadipyl-CoA + NAD+ <=> 3-Oxoadipyl-CoA + NADH + H+ (R06941, EC 1.1.1.157). Catalysed by 3-hydroxybutyryl-CoA dehydrogenase: OZ401_002836, OZ401_003413, OZ401_003800.
* Phenylpropanoate => cis-3-(Carboxy-ethyl)-3,5-cyclo-hexadiene-1,2-diol. Phenylpropanoate + Oxygen + NADH + H+ <=> cis-3-(Carboxy-ethyl)-3,5-cyclo-hexadiene-1,2-diol + NAD+ (R06782, EC 1.14.12.19). Catalysed by 3-phenylpropionate/trans-cinnamate dioxygenase ferredoxin component: OZ401_002228, OZ401_004078.
* Phenylacetyl-CoA => Phenylacetic acid. Phenylacetyl-CoA + H2O <=> Phenylacetic acid + CoA (R09840, EC 3.1.2.-). Catalysed by acyl-CoA thioesterase: OZ401_003285.
* Phenylpyruvate <=> L-Phenylalanine. L-Phenylalanine + 2-Oxoglutarate <=> Phenylpyruvate + L-Glutamate (R00694, EC 2.6.1.9). Catalysed by histidinol-phosphate aminotransferase: hisC (OZ401_001291), hisC (OZ401_003575).
* Phenylpyruvate => 2-Hydroxyphenylacetate. Phenylpyruvate + Oxygen <=> 2-Hydroxyphenylacetate + CO2 (R01372, EC 1.13.11.27). Catalysed by 4-hydroxyphenylpyruvate dioxygenase: hppD (OZ401_003561).
* L-Phenylalanine => 2-Phenylacetamide. L-Phenylalanine + Oxygen <=> 2-Phenylacetamide + CO2 (R00698, EC 1.11.1.21). Catalysed by catalase-peroxidase: katG (OZ401_004964).
* L-Phenylalanine => Phenethylamine. L-Phenylalanine <=> Phenethylamine + CO2 (R00699, EC 4.1.1.28). Catalysed by aromatic-L-amino-acid/L-tryptophan decarboxylase: OZ401_004331.
